# One carbon pool by folate - Saccharothrix camelliae
KEGG pathway scah00670
Organism: Saccharothrix camelliae (Prokaryotes > Bacteria > Actinomycetota > Saccharothrix)
Genes are placed on KEGG's reference pathway by orthology. The organism may not use every step.
Only part of this genome's gene assignments is listed here.
Class: Metabolism > Metabolism of cofactors and vitamins

## Methionine degradation (module M00035, partly present)
1) L-Methionine => S-Adenosyl-L-methionine. Orthophosphate + Diphosphate + S-Adenosyl-L-methionine <=> ATP + L-Methionine + H2O (R00177, EC 2.5.1.6). Catalysed by S-adenosylmethionine synthetase: metK (AB0F89_18245).
2) S-Adenosyl-L-methionine => S-Adenosyl-L-homocysteine. Reaction R04858.
3) S-Adenosyl-L-homocysteine => L-Homocysteine. S-Adenosyl-L-homocysteine + H2O <=> Adenosine + L-Homocysteine (R00192, EC 3.13.2.1). Catalysed by adenosylhomocysteinase: ahcY (AB0F89_11625), ahcY (AB0F89_31960).
4) L-Serine + L-Homocysteine => L-Cystathionine. Reaction R01290.

## Further reactions
5,10-Methylenetetrahydrofolate <=> Tetrahydrofolate. 5,10-Methylenetetrahydrofolate + dUMP + NADPH + H+ <=> Tetrahydrofolate + dTMP + NADP+ (R06613, EC 2.1.1.148). Catalysed by thymidylate synthase (FAD): thyX (AB0F89_15140).
10-Formyltetrahydrofolate => Tetrahydrofolate. 10-Formyltetrahydrofolate + H2O <=> Formate + Tetrahydrofolate (R00944, EC 3.5.1.10). Catalysed by formyltetrahydrofolate deformylase: purU (AB0F89_09170).

## Other genes on the map
lpdA (AB0F89_13170): dihydrolipoyl dehydrogenase [K00382; EC 1.8.1.4]
lpdA (AB0F89_36805): dihydrolipoyl dehydrogenase [K00382; EC 1.8.1.4]
